MapMan bin: Lipid metabolism > fatty acid biosynthesis > acetyl-CoA carboxylation > polymeric acetyl-CoA carboxylase complex
Species: Brassica rapa
Database: MapMan bin assignment (PLAZA 5.0)
Identifier: 5.1.3.2
Parent bin: Lipid metabolism > fatty acid biosynthesis > acetyl-CoA carboxylation
Child terms with annotated genes: Lipid metabolism > fatty acid biosynthesis > acetyl-CoA carboxylation > polymeric acetyl-CoA carboxylase complex > carboxyltransferase subunit alpha (2); Lipid metabolism > fatty acid biosynthesis > acetyl-CoA carboxylation > polymeric acetyl-CoA carboxylase complex > carboxyltransferase subunit beta (3); Lipid metabolism > fatty acid biosynthesis > acetyl-CoA carboxylation > polymeric acetyl-CoA carboxylase complex > BC-BCCP-BADC subcomplex (9)

Lipid metabolism > fatty acid biosynthesis > acetyl-CoA carboxylation > polymeric acetyl-CoA carboxylase complex > carboxyltransferase subunit alpha (2):
BraA03t11342Z, BraA05t19762Z

Lipid metabolism > fatty acid biosynthesis > acetyl-CoA carboxylation > polymeric acetyl-CoA carboxylase complex > carboxyltransferase subunit beta (3):
BraSC59t46593Z, BraA06t25423Z, BraSC140t45575Z

Lipid metabolism > fatty acid biosynthesis > acetyl-CoA carboxylation > polymeric acetyl-CoA carboxylase complex > BC-BCCP-BADC subcomplex (9):
- BraA01t03890Z
- BraA02t05321Z
- BraA03t10042Z
- BraA03t10102Z
- BraA05t22197Z
- BraA06t23903Z
- BraA09t40363Z
- BraA09t41858Z
- BraA10t44410Z
